A KEGG organism pathway
Organism: Helicobacter acinonychis (Prokaryotes > Bacteria > Campylobacterota > Helicobacter)
Derived from the reference map by orthology, which does not show that the pathway is active here.

Interactions and regulation (reference wiring, genes placed by orthology)
ureI is linked to the complex of ureC + ureAB/ureA via Urea.
Ammonia is linked to the complex of ureC + ureAB/ureA (relation type not given).
vacA_fragment_1 group (vacA_fragment_1, vacA_fragment_2, vacA_fragment_3, vacA_fragment_4, vacA_fragment_5, vacA_fragment_6, vacA_fragment_7, vacA_fragment_8, vacA_fragment_9, vacA_fragment_10, vacA_fragment_11, vacA_fragment_12, vacA_fragment_13) is linked to Cl- (relation type not given).
omp5 activates Sialyl Lewis x antigen.

Genes
ureC (Hac_0447): urease alpha subunit [K01428; EC 3.5.1.5]
ureC (Hac_1533): urease alpha subunit [K01428; EC 3.5.1.5]
ureI (Hac_1534): Urease accessory protein [K03191]
virB11 (Hac_0107): virB11 protein [K03196; EC 7.4.2.8]
prtC (Hac_0350): putative protease [K08303; EC 3.4.-.-]
vacA_fragment_1 (Hac_1253): vacuolating cytotoxin vacA fragment 1 [K11028]
vacA_fragment_2 (Hac_1254): vacuolating cytotoxin vacA fragment 2 [K11028]
vacA_fragment_3 (Hac_1255): vacuolating cytotoxin vacA fragment 3 [K11028]
vacA_fragment_4 (Hac_1256): vacuolating cytotoxin vacA fragment 4 [K11028]
vacA_fragment_5 (Hac_1257): vacuolating cytotoxin vacA fragment 5 [K11028]
vacA_fragment_6 (Hac_1258): vacuolating cytotoxin vacA fragment 6 [K11028]
vacA_fragment_7 (Hac_1260): vacuolating cytotoxin vacA fragment 7 [K11028]
vacA_fragment_8 (Hac_1261): vacuolating cytotoxin VacA fragment 8 [K11028]
vacA_fragment_9 (Hac_1262): vacuolating cytotoxin vacA fragment 9 [K11028]
vacA_fragment_10 (Hac_1263): vacuolating cytotoxin VacA fragment 10 [K11028]
vacA_fragment_11 (Hac_1264): vacuolating cytotoxin vacA fragment 11 [K11028]
vacA_fragment_12 (Hac_1265): vacuolating cytotoxin VacA fragment 12 [K11028]
vacA_fragment_13 (Hac_1266): vacuolating cytotoxin VacA fragment13 [K11028]
ureAB (Hac_0448): urease beta/gamma subunit [K14048; EC 3.5.1.5]
ureA (Hac_1532): urease alpha subunit [K14048; EC 3.5.1.5]
omp21 (Hac_1300): outer membrane protein HopC/AlpA [K15843]
hpaA (Hac_0467): neuraminyllactose-binding hemagglutinin [K15846]
hpaA (Hac_0810): neuraminyllactose-binding hemagglutinin [K15846]
hpaA (Hac_0919): neuraminyllactose-binding hemagglutinin [K15846]
omp5 (Hac_0569): outer membrane protein SabA [K15848]

The pathway described above: Epithelial cell signaling in Helicobacter pylori infection - Helicobacter acinonychis
KEGG pathway hac05120
Class: Human Diseases > Infectious disease: bacterial
